Klebsiella aerogenes NY1464
===========================

Carbohydrate-active enzymes of this genome, by CAZy family (locus or protein name [GenBank protein]).
Taxonomy ID: 548
Lineage: cellular organisms; Bacteria; Pseudomonadati; Pseudomonadota; Gammaproteobacteria; Enterobacterales; Enterobacteriaceae; Klebsiella
Glycoside Hydrolases (GH) in 73 proteins; GlycosylTransferases (GT) in 47 proteins; Carbohydrate Esterases (CE) in 6 proteins; Carbohydrate-Binding Modules (CBM) in 13 proteins

GH1
  MQE09_06630 [UNX75040.1]
  MQE09_07865 (AscB) [UNX75268.1]
  MQE09_17015 [UNX72430.1]
  MQE09_04255 (BglA) [UNX74607.1]
  MQE09_13360 [UNX71767.1]
  MQE09_05350 [UNX74812.1]
GH2
  MQE09_03090 (EbgA) [UNX74387.1]
  MQE09_12885 [UNX71679.1]
GH3
  MQE09_07905 (BglX) [UNX75276.1]
  MQE09_10030 [UNX75665.1]
  MQE09_14920 (NagZ) [UNX72046.1]
GH4
  MQE09_09860 [UNX75632.1]
  MQE09_10595 [UNX75769.1]
  MQE09_00105 [UNX73828.1]
  MQE09_22750 [UNX73491.1]
  MQE09_00480 [UNX73893.1]
  MQE09_22065 [UNX73361.1]
GH8
  MQE09_01085 (BcsZ) [UNX74009.1]
GH13
  MQE09_08705 (AmyA) [UNX75420.1]
  MQE09_22055 (TreC) [UNX73359.1]
  MQE09_00860 [UNX73966.1]
  MQE09_12530 [UNX71612.1]
GH18
  MQE09_09690 [UNX75600.1]
GH18+CBM5
  MQE09_20945 [UNX73155.1]
  MQE09_18085 [UNX72618.1]
GH19+CBM73
  MQE09_20010 [UNX72975.1]
GH20
  MQE09_22035 [UNX73355.1]
GH23
  MQE09_06350 (MltF) [UNX74987.1]
  MQE09_09315 (EmtA) [UNX75531.1]
  MQE09_03905 (MltC) [UNX76115.1]
  MQE09_22965 [UNX73532.1]
  MQE09_21070 (SltY) [UNX73179.1]
GH23+CBM50+CBM50
  MQE09_19875 (MltD) [UNX72955.1]
GH24
  MQE09_16135 [UNX72267.1]
  MQE09_03360 [UNX74441.1]
  MQE09_01145 [UNX74021.1]
GH28
  MQE09_06615 [UNX75037.1]
GH31
  MQE09_00430 (YicI) [UNX73884.1]
  MQE09_16990 [UNX72425.1]
GH32
  MQE09_04775 [UNX74702.1]
  MQE09_15835 [UNX72213.1]
GH33
  MQE09_12770 [UNX71658.1]
GH36
  MQE09_02825 [UNX74337.1]
GH37
  MQE09_09325 [UNX75533.1]
  MQE09_01155 [UNX74023.1]
GH39
  MQE09_08205 [UNX75332.1]
GH43
  MQE09_20365 [UNX73043.1]
GH43+CBM91
  MQE09_10680 [UNX75785.1]
GH63
  MQE09_03065 (YgjK) [UNX74382.1]
GH73
  MQE09_15690 (FlgJ) [UNX72186.1]
GH77
  MQE09_01620 (MalQ) [UNX74110.1]
GH88
  MQE09_15950 [UNX72235.1]
  MQE09_03820 [UNX74525.1]
GH91
  MQE09_08515 [UNX75391.1]
GH102
  MQE09_04935 (MltA) [UNX74730.1]
GH103
  MQE09_05430 (MltB) [UNX74828.1]
GH105
  MQE09_08855 [UNX75445.1]
  MQE09_06605 [UNX75036.1]
GH108
  MQE09_10310 [UNX75717.1]
  MQE09_20955 [UNX73157.1]
GH154
  MQE09_03810 [UNX74523.1]
GH186
  MQE09_15125 (MdoG) [UNX72085.1]
  MQE09_11215 [UNX75889.1]
GHnc
  MQE09_25320 (fragment) [UNX76599.1]
  MQE09_10535 [UNX75757.1]
  MQE09_00865 [UNX73967.1]
  MQE09_14965 (YceG) [UNX72054.1]
GT2
  MQE09_08315 (fragment) [UNX75352.1]
  MQE09_08330 [UNX75355.1]
  MQE09_08335 [UNX75356.1]
  MQE09_08340 [UNX75357.1]
  MQE09_22705 (PgaC) [UNX73482.1]
  MQE09_00650 [UNX73926.1]
  MQE09_01075 (BcsA) [UNX74007.1]
  MQE09_00660 [UNX73928.1]
  MQE09_01350 [UNX74058.1]
  MQE09_19715 [UNX72925.1]
  MQE09_15120 (MdoH) [UNX72084.1]
  MQE09_01275 (ArnC) [UNX74043.1]
  MQE09_00730 [UNX73942.1]
GT4
  MQE09_08200 [UNX75331.1]
  MQE09_08320 [UNX75353.1]
  MQE09_08210 [UNX75333.1]
  MQE09_08225 [UNX75336.1]
  MQE09_19725 [UNX72927.1]
  MQE09_19720 [UNX72926.1]
  MQE09_00670 [UNX73930.1]
  MQE09_00665 [UNX73929.1]
GT5
  MQE09_01580 (GlgA) [UNX74102.1]
GT9
  MQE09_00685 [UNX73933.1]
  MQE09_00705 (RfaF) [UNX73937.1]
  MQE09_00675 (RfaQ) [UNX73931.1]
  MQE09_00700 (RfaC) [UNX73936.1]
GT19
  MQE09_20030 (LpxB) [UNX72979.1]
GT20
  MQE09_08840 (OtsA) [UNX75442.1]
GT26
  MQE09_24130 (RffM) [UNX73732.1]
GT28
  MQE09_20465 (MurG) [UNX73063.1]
GT30
  MQE09_00655 (WaaA) [UNX73927.1]
GT35
  MQE09_01585 (GlgP) [UNX74103.1]
  MQE09_01615 (MalP) [UNX74109.1]
GT51
  MQE09_06485 (PbpC) [UNX75012.1]
  MQE09_02500 (MtgA) [UNX74276.1]
  MQE09_01755 (MrcA) [UNX74136.1]
  MQE09_20190 (MrcB) [UNX73009.1]
GT56
  MQE09_24140 [UNX73734.1]
GT73
  MQE09_00695 [UNX73935.1]
GT83
  MQE09_01290 (ArnT) [UNX74046.1]
GT84+GH189+GH94
  MQE09_10490 [UNX75750.1]
GT111+GT8
  MQE09_08305 [UNX75351.1]
GT119
  MQE09_20470 (FtsW) [UNX73064.1]
  MQE09_17880 (MrdB) [UNX72582.1]
GT120
  MQE09_24135 (WzyE) [UNX73733.1]
GT121
  MQE09_00690 [UNX73934.1]
CE4
  MQE09_12275 (PuuE) [UNX76081.1]
CE4+GH153
  MQE09_22700 (PgaB) [UNX73481.1]
CE8
  MQE09_17280 [UNX72483.1]
CE9
  MQE09_02840 (NagA) [UNX74340.1]
  MQE09_17720 (NagA) [UNX72559.1]
CE11
  MQE09_20435 (LpxC) [UNX73057.1]
CBM34+GH13
  MQE09_19205 (MalZ) [UNX76257.1]
CBM48+GH13
  MQE09_01570 (GlgX) [UNX74100.1]
  MQE09_01565 (GlgB) [UNX74099.1]
CBM50
  MQE09_08945 (MepM) [UNX75463.1]
  MQE09_04345 [UNX74624.1]
  MQE09_05160 (NlpD) [UNX74774.1]
  MQE09_03790 (LysM) [UNX74519.1]
CBMnc
  MQE09_14075 [UNX71895.1]